C4 acid pathway in Marchantia polymorpha subsp. ruderalis

Class: Photosynthesis. Proteins placed by automatic annotation (unreviewed entries).

Member: glycine transaminase (EC 2.6.1.4); alanine--glyoxylate transaminase (EC 2.6.1.44). Genes: AXG93_4689s1670 (A0A176WKI5)
  glycine + 2-oxoglutarate = glyoxylate + L-glutamate [RHEA:14089]
  glyoxylate + L-alanine = glycine + pyruvate [RHEA:24248]
Other members. Genes: AXG93_4620s2190 (A0A176VX62), AXG93_1962s1810 (A0A176WFB1)
